One subsystem of AGORA2 Kluyvera intermedia FOSA7093, a genome-scale metabolic model of Kluyvera intermedia FOSA7093, version 2.01: 18 reactions and 11 genes.
Reactions are grouped by the subsystem they have in other AGORA2 strains.

reaction | equation | compartment | EC | gene rule | PMID
Cytosine Deaminase | cytosine + H2O + H+ → Ammonium + uracil | cytoplasm | 3.5.4.1 | AB182_RS27525 or AB182_RS11140 | -
Pyrimidine-Nucleoside Phosphorylase (Uracil) | phosphate + Uridine ⇌ alpha-D-Ribose 1-phosphate + uracil | cytoplasm | 2.4.2.2, 2.4.2.3 | AB182_RS23995 | -
Dihydropyrimidinase (5, 6-Dihydrouracil) | 5,6-dihydrouracil + H2O → N-carbamoyl-beta-alaninate + H+ | cytoplasm | 3.5.2.2 | AB182_RS18595 | -
B-Ureidopropionase | N-carbamoyl-beta-alaninate + H2O + 2 H+ → beta-alanine + CO2 + Ammonium | cytoplasm | 3.5.1.6 | AB182_RS18600 | -
Dihydropyrimidinase (Dihydrothymine) | 5,6-dihydrothymine + H2O → 3-Ureidoisobutyrate + H+ | cytoplasm | 3.5.2.2 | AB182_RS18595 | -
Beta-Ureidopropionase (D-3-Amino-Isobutanoate Forming) | 3-Ureidoisobutyrate + H2O + 2 H+ → D-3-Amino-isobutanoate + CO2 + Ammonium | cytoplasm | - | AB182_RS18600 | -
Dihydrothymin Dehydrogenase (NADP) | 5,6-dihydrothymine + NADP+ ⇌ H+ + NADPH + Thymine | cytoplasm | 1.3.1.2 | AB182_RS18590 | -
Thymidine Phosphorylase | phosphate + Thymidine ⇌ 2-Deoxy-D-ribose 1-phosphate + Thymine | cytoplasm | 2.4.2.2, 2.4.2.4 | AB182_RS21815 | -
dihydrouracil dehydrogenase (NADP) irreversible | 5,6-dihydrouracil + NADP+ → H+ + NADPH + uracil | cytoplasm | - | AB182_RS18590 | -
DUTP Diphosphatase | dUTP + H2O → dUMP + H+ + Diphosphate | cytoplasm | 3.6.1.-, 3.6.1.23, 3.6.1.9 | AB182_RS26010 | -
5-Nucleotidase (dUMP) | dUMP + H2O → Deoxyuridine + phosphate | cytoplasm | 3.1.3.5, 3.1.3.89 | AB182_RS19460 or AB182_RS04625 | -
5-Methylcytosine aminohydrolase | 5-Methylcytosine + H2O + H+ → Ammonium + Thymine | cytoplasm | 3.5.4.1 | AB182_RS27525 or AB182_RS11140 | -
5-Nucleotidase (UMP) | H2O + UMP → phosphate + Uridine | cytoplasm | 3.1.3.5 | AB182_RS19460 | -
5-Nucleotidase (dCMP) | dCMP + H2O → Deoxycytidine + phosphate | cytoplasm | 3.1.3.5, 3.1.3.89 | AB182_RS19460 | -
Deoxycytidine Deaminase | Deoxycytidine + H2O + H+ → Deoxyuridine + Ammonium | cytoplasm | 3.5.4.5 | AB182_RS07530 | -
5-Nucleotidase (CMP) | CMP + H2O → Cytidine + phosphate | cytoplasm | 3.1.3.5, 3.1.3.91 | AB182_RS19460 | -
Cytidine Deaminase | Cytidine + H2O + H+ → Ammonium + Uridine | cytoplasm | 3.5.4.5 | AB182_RS07530 | -
5-Nucleotidase (dTMP) | dTMP + H2O → phosphate + Thymidine | cytoplasm | 3.1.3.35, 3.1.3.5, 3.1.3.89 | AB182_RS19460 | -

Genes: AB182_RS18600, AB182_RS27525, AB182_RS11140, AB182_RS07530, AB182_RS18595, AB182_RS18590, AB182_RS26010, AB182_RS19460, AB182_RS04625, AB182_RS23995, AB182_RS21815

Subsystem: Pyrimidine catabolism